Central Metabolism in bacterium A52C2
Subsystem of EMBL GEMs bacterium A52C2, a genome-scale metabolic model of bacterium A52C2. It holds 3 reactions and 4 genes.
The model file names no subsystems; reactions are grouped by the subsystem or pathway that their identifiers have in BiGG, VMH, KEGG or MetaCyc, so a group may be only a fragment of its pathway.

1. Glycerol-3-phosphate dehydrogenase (FAD) (G3PD), EC 1.1.99.5
   FAD + Glycerol 3-phosphate -> Dihydroxyacetone phosphate + FADH2  (cytosol)
   Genes: WP_092494931.1

2. Inositol 2-dehydrogenase (INS2D), EC 1.1.1.18
   Myo-Inositol + NAD+ -> H+ + NADH + 2-Inosose  (cytosol)
   Genes: WP_092494947.1 or WP_092498891.1

3. Pyruvate,phosphate dikinase. (PPDK), EC 2.7.9.1
   ATP + Phosphate + Pyruvate -> AMP + H+ + Phosphoenolpyruvate + Diphosphate  (cytosol)
   Genes: WP_092494764.1